Regulon: Achn302861 targets (part 2 of 2)
Species: Actinidia chinensis
Database: PlantRegMap
Method: promoter scan with the factor's binding motif, no further support

Genes with the motif in their promoter, continued:
Achn139361, Achn051291, Achn142061, Achn347581, Achn378171, Achn024671, Achn020681, Achn355141, Achn354851, Achn315321, Achn245141, Achn007581, Achn126741, Achn234711, Achn064551, Achn125391, Achn304381, Achn259601, Achn044791, Achn346821, Achn067081, Achn084661, Achn192891, Achn174571, Achn039801,
Achn091901, Achn188421, Achn132331, Achn123301, Achn009371, Achn177151, Achn304391, Achn167061, Achn293061, Achn169201, Achn034901, Achn314151, Achn102991, Achn024621, Achn205201, Achn291401, Achn307891, Achn381841, Achn288871, Achn172591, Achn068821, Achn047671, Achn344781, Achn337711, Achn050731,
Achn283281, Achn273281, Achn342131, Achn280661, Achn241701, Achn307161, Achn111741, Achn069091, Achn007741, Achn185951, Achn291161, Achn098291, Achn007111, Achn141541, Achn211791, Achn015031, Achn300091, Achn118271, Achn292161, Achn087411, Achn195631, Achn015961, Achn250711, Achn069851, Achn050091,
Achn342211, Achn094301, Achn373731, Achn169821, Achn248091, Achn232871, Achn130351, Achn305721, Achn022971, Achn346761, Achn379421, Achn277701, Achn122571, Achn181131, Achn220751, Achn056341, Achn191761, Achn300101, Achn329671, Achn194411, Achn237101, Achn189961, Achn303511, Achn147151, Achn231061,
Achn387591, Achn306671, Achn210181, Achn086271, Achn100891, Achn226891, Achn361701, Achn190601, Achn298901, Achn227121, Achn303591, Achn234431, Achn347311, Achn157861, Achn035391, Achn198891, Achn128971, Achn374941, Achn046401, Achn231441, Achn230481, Achn198761, Achn258921, Achn128401, Achn076891,
Achn106461, Achn013171, Achn313451, Achn371381, Achn166471, Achn082431, Achn288111, Achn141301, Achn019551, Achn022491, Achn247091, Achn388771, Achn197221, Achn214601, Achn129601, Achn333971, Achn275311, Achn211991, Achn187591, Achn363201, Achn172491, Achn130581, Achn275041, Achn357851, Achn092341,
Achn226871, Achn198451, Achn047721, Achn370261, Achn367501, Achn006681, Achn245561, Achn066511, Achn292561, Achn232621, Achn209881, Achn248871, Achn177321, Achn251141, Achn014361, Achn116301, Achn167541, Achn093961, Achn155691, Achn339121, Achn252771, Achn351521, Achn362401, Achn317181, Achn264461,
Achn372891, Achn216411, Achn224181, Achn154641, Achn371621, Achn047901, Achn095801, Achn268681, Achn225051, Achn110071, Achn073821, Achn053661, Achn223971, Achn050791, Achn162781, Achn156241, Achn060851, Achn199521, Achn384691, Achn189321, Achn148131, Achn361811, Achn155031, Achn316031, Achn062701,
Achn331091, Achn247141, Achn352951, Achn026891, Achn052711, Achn084041, Achn377661, Achn056801, Achn318951, Achn044071, Achn075141, Achn243001, Achn154321, Achn346321, Achn154361, Achn083261, Achn307741, Achn304451, Achn387681, Achn036401, Achn185991, Achn009131, Achn345491, Achn127001, Achn316901,
Achn345761, Achn006261, Achn356941, Achn336941, Achn048711, Achn244531, Achn024011, Achn282641, Achn379191, Achn207491, Achn149041, Achn139371, Achn149821, Achn001791, Achn236301, Achn332131, Achn182811, Achn098421, Achn231311, Achn313191, Achn120041, Achn159911, Achn224591, Achn330921, Achn379491,
Achn086471, Achn391161, Achn086941, Achn271941, Achn061511, Achn255591, Achn006701, Achn038271, Achn142921, Achn102341, Achn260741, Achn351311, Achn235501, Achn052081, Achn003851, Achn098121, Achn034681, Achn231831, Achn358541, Achn116931, Achn135561, Achn118071, Achn340671, Achn013291, Achn151441,
Achn240711, Achn044661, Achn313601, Achn284221, Achn168281, Achn241431, Achn077381, Achn338861, Achn346881, Achn226511, Achn005981, Achn021631, Achn304701, Achn138531, Achn212201, Achn111351, Achn083211, Achn025031, Achn273151, Achn067261, Achn081571, Achn279431, Achn087741, Achn288471, Achn310971,
Achn023281, Achn118061, Achn120381, Achn286491, Achn255571, Achn284721, Achn116101, Achn003871, Achn233301, Achn379401, Achn094611, Achn015271, Achn074541, Achn385681, Achn338661, Achn248941, Achn112231, Achn060811, Achn213311, Achn358341, Achn135971, Achn223831, Achn374411, Achn290021, Achn053271,
Achn297121, Achn350651, Achn373751, Achn319481, Achn286951, Achn007541, Achn216061, Achn369361, Achn338981, Achn068961, Achn059511, Achn070961, Achn319761, Achn248241, Achn035341, Achn080051, Achn160041, Achn037091, Achn285041, Achn187751, Achn178621, Achn133781, Achn385891, Achn200711, Achn178041,
Achn219161, Achn335891, Achn043371, Achn231281, Achn230451, Achn067821, Achn309771, Achn374781, Achn124961, Achn103111, Achn083271, Achn029371, Achn093851, Achn135241, Achn148691, Achn349361, Achn033611, Achn128271, Achn259501, Achn212391, Achn102591, Achn077191, Achn045361, Achn199251, Achn014821,
Achn208391, Achn070441, Achn153051, Achn348751, Achn191421, Achn141101, Achn109571, Achn117551, Achn034991, Achn248761, Achn202161, Achn241401, Achn380081, Achn153901, Achn351021, Achn216361, Achn264091, Achn376091, Achn272291, Achn148351, Achn266991, Achn351561, Achn176991, Achn371561, Achn361851,
Achn082751, Achn324771, Achn105761, Achn355511, Achn362301, Achn293131, Achn288761, Achn348761, Achn325851, Achn314771, Achn222631, Achn075741, Achn106961, Achn375621, Achn022751, Achn255181, Achn026241, Achn318801, Achn124861, Achn313281, Achn314571, Achn085701, Achn084071, Achn295071, Achn236681,
Achn331901, Achn083701, Achn287811, Achn043811, Achn085091, Achn306951, Achn067541, Achn107101, Achn024061, Achn080901, Achn257811, Achn341571, Achn285641, Achn345711, Achn078661, Achn046941, Achn139351, Achn061291, Achn388091, Achn307311, Achn276481, Achn343671, Achn341781, Achn229481, Achn061171,
Achn183061, Achn067211, Achn333551, Achn281991, Achn234051, Achn231891, Achn206301, Achn140021, Achn011511, Achn048291, Achn331951, Achn150021, Achn298871, Achn371081, Achn142081, Achn015801, Achn309821, Achn321111, Achn075531, Achn373831, Achn184891, Achn252631, Achn216801, Achn041981, Achn014951,
Achn051851, Achn024771, Achn362771, Achn132261, Achn385061, Achn149791, Achn204051, Achn166711, Achn362941, Achn084811, Achn084941, Achn385591, Achn222081, Achn221661, Achn197621, Achn079771, Achn251881, Achn355821, Achn184531, Achn002231, Achn302561, Achn174161, Achn145701, Achn119711, Achn137581,
Achn366481, Achn038391, Achn318331, Achn195251, Achn104351, Achn218761, Achn310701, Achn301171, Achn236991, Achn128071, Achn065151, Achn325341, Achn158431, Achn378021, Achn052291, Achn370741, Achn053601, Achn000971, Achn104831, Achn338401, Achn154981, Achn282941, Achn179871, Achn006271, Achn330051,
Achn209911, Achn191131, Achn172461, Achn365511, Achn174031, Achn085551, Achn353761, Achn052091, Achn239961, Achn010001, Achn371891, Achn241551, Achn252751, Achn286871, Achn204271, Achn164201, Achn133361, Achn096511, Achn291601, Achn204941, Achn319391, Achn078631, Achn193261, Achn154051, Achn143821,
Achn138711, Achn176601, Achn130431, Achn124811, Achn147421, Achn240801, Achn339431, Achn387151, Achn201271, Achn036831, Achn319181, Achn111901, Achn233731, Achn164271, Achn353451, Achn018631, Achn069831, Achn312151, Achn005321, Achn338491, Achn355661, Achn174811, Achn232441, Achn006391, Achn209521,
Achn382581, Achn249721, Achn158051, Achn335111, Achn362321, Achn375651, Achn321151, Achn108021, Achn243331, Achn186591, Achn232551, Achn208761, Achn361891, Achn311131, Achn118091, Achn127501, Achn320691, Achn048601, Achn294561, Achn245801, Achn090521, Achn350151, Achn055481, Achn376531, Achn062971,
Achn201991, Achn035981, Achn298761, Achn201131, Achn153891, Achn218391, Achn188961, Achn138911, Achn121231, Achn318061, Achn313851, Achn200451, Achn008941, Achn305841, Achn350091, Achn081521, Achn054201, Achn121611, Achn011781, Achn194521, Achn317341, Achn339541, Achn154631, Achn188981, Achn034571,
Achn036081, Achn340381, Achn286861, Achn243031, Achn369331, Achn389191, Achn039921, Achn180751, Achn197751, Achn074721, Achn013071, Achn283231, Achn042331, Achn247531, Achn210331, Achn140591, Achn103021, Achn383301, Achn331101, Achn249181, Achn106541, Achn316961, Achn369101, Achn154181, Achn015281,
Achn260251, Achn023761, Achn051111, Achn381741, Achn226471, Achn299501, Achn131271, Achn172201, Achn384381, Achn389601, Achn220451, Achn178411, Achn386751, Achn265911, Achn041511, Achn185371, Achn097601, Achn376121, Achn317951, Achn007611, Achn247891, Achn349691, Achn301821, Achn237631, Achn341251,
Achn223661, Achn389501, Achn036391, Achn265251, Achn340211, Achn260601, Achn204341, Achn120981, Achn011161, Achn313221, Achn175461, Achn268501, Achn298311, Achn202671, Achn204281, Achn005851, Achn124341, Achn105431, Achn215841, Achn238671, Achn173331, Achn075731, Achn163951, Achn173981, Achn120671,
Achn033941, Achn183561, Achn377231, Achn365521, Achn175501, Achn214411, Achn057561, Achn212601, Achn183281, Achn190841, Achn202201, Achn126721, Achn107111, Achn266081, Achn316201, Achn113711, Achn355281, Achn284131, Achn042721, Achn336911, Achn098401, Achn175791, Achn266361, Achn383601, Achn296021,
Achn150681, Achn108451, Achn192211, Achn236931, Achn333421, Achn075921, Achn230941, Achn292581, Achn288291, Achn051931, Achn312581, Achn109541, Achn336191, Achn111581, Achn333061, Achn207681, Achn067121, Achn215911, Achn106941, Achn291841, Achn277391, Achn096071, Achn171431, Achn139521, Achn206131,
Achn145031, Achn161021, Achn262601, Achn244691, Achn055151, Achn241041, Achn303031, Achn346771, Achn217321, Achn375731, Achn360661, Achn127391, Achn061751, Achn196601, Achn256421, Achn100691, Achn299991, Achn100031, Achn017241, Achn278571, Achn230961, Achn337991, Achn152891, Achn306221, Achn135021,
Achn183271, Achn214891, Achn311441, Achn147561, Achn141391, Achn350541, Achn270701, Achn138921, Achn124211, Achn380581, Achn269441, Achn132301, Achn386511, Achn131691, Achn205631, Achn064431, Achn045971, Achn371001, Achn012241, Achn095721, Achn097081, Achn226251, Achn255911, Achn163621, Achn338781,
Achn119921, Achn387941, Achn247131, Achn208711, Achn171901, Achn265101, Achn226431, Achn376181, Achn118211, Achn059651, Achn226391, Achn388691, Achn329001, Achn244181, Achn060741, Achn335841, Achn055691, Achn070581, Achn189241, Achn245261, Achn354701, Achn123231, Achn196211, Achn261041, Achn261941,
Achn299661, Achn257741, Achn049311, Achn085061, Achn265581, Achn013981, Achn045811, Achn351611, Achn241751, Achn134241, Achn215691, Achn245731, Achn088431, Achn336951, Achn080611, Achn020241, Achn357911, Achn048241, Achn361531, Achn040591, Achn098721, Achn310141, Achn068521, Achn175661, Achn123441,
Achn087011, Achn259641, Achn226291, Achn010871, Achn010351, Achn157521, Achn012391, Achn271721, Achn344181, Achn150711, Achn286681, Achn042681, Achn265811, Achn086031, Achn158831, Achn198991, Achn099281, Achn195741, Achn289561, Achn272761, Achn226911, Achn271911, Achn249591, Achn114351, Achn199041,
Achn049381, Achn384431, Achn124171, Achn213891, Achn180891, Achn197021, Achn282871, Achn111381, Achn054031, Achn384991, Achn132051, Achn343961, Achn133901, Achn187071, Achn265301, Achn303621, Achn205801, Achn182621, Achn157241, Achn211731, Achn089091, Achn209371, Achn057701, Achn231921, Achn354491,
Achn082151, Achn031971, Achn242461, Achn369421, Achn096791, Achn360321, Achn376771, Achn022601, Achn353561, Achn173961, Achn352211, Achn280501, Achn272831, Achn314121, Achn358641, Achn337231, Achn265341, Achn307061, Achn255361, Achn053051, Achn317161, Achn070691, Achn200071, Achn374671, Achn028691,
Achn345461, Achn059601, Achn246551, Achn202571, Achn045981, Achn279811, Achn150281, Achn098461, Achn111011, Achn383951, Achn230931, Achn141001, Achn191121, Achn188061, Achn060161, Achn330761, Achn300471, Achn368991, Achn077321, Achn024101, Achn385361, Achn355801, Achn282221, Achn006841, Achn323811,
Achn107201, Achn039371, Achn360551, Achn389051, Achn021811, Achn108711, Achn172861, Achn228591, Achn258081, Achn102561, Achn189901, Achn247151, Achn327251, Achn146431, Achn000521, Achn343851, Achn245251, Achn281631, Achn264961, Achn385941, Achn317281, Achn326621, Achn220861, Achn131871, Achn195731,
Achn245211, Achn268361, Achn316121, Achn320831, Achn069901, Achn074261, Achn055781, Achn298611, Achn386661, Achn056121, Achn322991, Achn375791, Achn284371, Achn040201, Achn100961, Achn305531, Achn194601, Achn113541, Achn027141, Achn189231, Achn055221, Achn276631, Achn029941, Achn250081, Achn027551,
Achn025531, Achn007861, Achn328471, Achn224661, Achn178381, Achn287151, Achn017181, Achn282061, Achn234551, Achn385901, Achn359551, Achn067631, Achn250961, Achn222341, Achn241101, Achn264721, Achn005911, Achn056641, Achn128121, Achn222531, Achn267511, Achn072751, Achn130221, Achn388991, Achn077581,
Achn062081, Achn075951, Achn227291, Achn227891, Achn030541, Achn261091, Achn201121, Achn273371, Achn219761, Achn091261, Achn187981, Achn298511, Achn090751, Achn072091, Achn035051, Achn112971, Achn384171, Achn279951, Achn336601, Achn122031, Achn081271, Achn249791, Achn007681, Achn125691, Achn159371,
Achn177971, Achn086781, Achn163481, Achn055951, Achn045581, Achn164561, Achn007421, Achn137131, Achn094121, Achn208441, Achn320611, Achn226971, Achn254331, Achn011981, Achn286831, Achn313581, Achn111921, Achn036781, Achn068301, Achn239651, Achn376991, Achn383611, Achn315991, Achn159131, Achn176261,
Achn067151, Achn249251, Achn059081, Achn346351, Achn022981, Achn247841, Achn329561, Achn324651, Achn296701, Achn157811, Achn018181, Achn272721, Achn313401, Achn091181, Achn284871, Achn346431, Achn271161, Achn033101, Achn201331, Achn220281, Achn114291, Achn250821, Achn030391, Achn109111, Achn387201,
Achn126751, Achn141831, Achn175381, Achn350461, Achn010531, Achn073981, Achn074441, Achn269671, Achn135221, Achn314361, Achn364021, Achn294311, Achn242161, Achn111321, Achn269931, Achn315841, Achn054921, Achn075871, Achn096211, Achn116381, Achn201151, Achn207711, Achn389541, Achn087441, Achn386321,
Achn298931, Achn027391, Achn281091, Achn372461, Achn081991, Achn076821, Achn060941, Achn064401, Achn175171, Achn044121, Achn087131, Achn132151, Achn323991, Achn135501, Achn075881, Achn209871, Achn067451, Achn078521, Achn279721, Achn355311, Achn114311, Achn037071, Achn041311, Achn352131, Achn150601,
Achn057661, Achn163001, Achn320891, Achn234651, Achn173581, Achn038541, Achn221311, Achn028331, Achn203561, Achn310111, Achn205211, Achn363411, Achn248511, Achn385151, Achn187131, Achn051221, Achn112951, Achn054461, Achn332431, Achn361411, Achn380891, Achn180441, Achn016541, Achn329491, Achn279681,
Achn233101, Achn053581, Achn198481, Achn003771, Achn130661, Achn063401, Achn376171, Achn199451, Achn205771, Achn225411, Achn379591, Achn140671, Achn317741, Achn287041, Achn362631, Achn286611, Achn276071, Achn039881, Achn213881, Achn007491, Achn333981, Achn255551, Achn311891, Achn282621, Achn120271,
Achn051141, Achn367661, Achn168141, Achn073711, Achn131321, Achn221401, Achn141801, Achn375681, Achn276701, Achn059461, Achn242491, Achn078451, Achn203431, Achn195981, Achn048121, Achn365111, Achn344511, Achn205831, Achn320391, Achn139531, Achn094191, Achn158001, Achn351931, Achn369611, Achn277181,
Achn389101, Achn016221, Achn307101, Achn134001, Achn035961, Achn184651, Achn259201, Achn249831, Achn366421, Achn214021, Achn010141, Achn332611, Achn004051, Achn074611, Achn023471, Achn204331, Achn181181, Achn191911, Achn299961, Achn117341, Achn164871, Achn294331, Achn115241, Achn363111, Achn258461,
Achn232511, Achn350111, Achn035501, Achn345021, Achn150031, Achn377141, Achn043361, Achn092711, Achn386731, Achn342981, Achn343761, Achn201461, Achn026161, Achn025921, Achn242931, Achn243301, Achn129071, Achn187621, Achn172481, Achn185511, Achn372151, Achn350431, Achn084191, Achn002561, Achn146301,
Achn144691, Achn216561, Achn003371, Achn114991, Achn333311, Achn377151, Achn295061, Achn278631, Achn290721, Achn206541, Achn371271, Achn123261, Achn135761, Achn050671, Achn002371, Achn007431, Achn173951, Achn313861, Achn256681, Achn087141, Achn257681, Achn148111, Achn122331, Achn280441, Achn242991,
Achn064581, Achn079491, Achn335991, Achn127711, Achn245821, Achn092671, Achn020671, Achn341751, Achn015091, Achn143591, Achn332721, Achn283401, Achn325441, Achn277161, Achn251291, Achn018851, Achn323051, Achn156841, Achn155761, Achn142091, Achn351321, Achn102081, Achn127061, Achn278701, Achn180041,
Achn158011, Achn294931, Achn191741, Achn026781, Achn247671, Achn047441, Achn300421, Achn294091, Achn024361, Achn019211, Achn231821, Achn221631, Achn133881, Achn012121, Achn063301, Achn386441, Achn067131, Achn046201, Achn149031, Achn196181, Achn139041, Achn093891, Achn003691, Achn246571, Achn024211,
Achn236491, Achn112121, Achn193631, Achn325311, Achn224501, Achn311991, Achn103401, Achn103351, Achn264951, Achn136441, Achn037211, Achn315191, Achn146401, Achn203501, Achn363841, Achn055721, Achn153961, Achn287591, Achn340961, Achn014751, Achn286661, Achn383691, Achn366151, Achn116881, Achn186541,
Achn256791, Achn370271, Achn076461, Achn035681, Achn309291, Achn018991, Achn097361, Achn331021, Achn170351, Achn362711, Achn154191, Achn247211, Achn199891, Achn054841, Achn067251, Achn152931, Achn326081, Achn066901, Achn126551, Achn104811, Achn336211, Achn294371, Achn333261, Achn049911, Achn079541,
Achn289041, Achn199681, Achn321861, Achn232361, Achn155931, Achn313251, Achn237571, Achn045141, Achn122991, Achn182641, Achn071621, Achn054701, Achn099431, Achn302451, Achn295011, Achn284621, Achn049551, Achn117421, Achn334771, Achn012861, Achn383731, Achn355381, Achn016861, Achn380021, Achn195161,
Achn008121, Achn232321, Achn126121, Achn253091, Achn049881, Achn274731, Achn172151, Achn050201, Achn211161, Achn098001, Achn252451, Achn271371, Achn165511, Achn116271, Achn298771, Achn280841, Achn020201, Achn018541, Achn302111, Achn133031, Achn209211, Achn267101, Achn285371, Achn156641, Achn327301,
Achn337541, Achn170601, Achn329411, Achn172071, Achn369491, Achn283611, Achn334631, Achn226951, Achn237241, Achn221411, Achn024081, Achn062241, Achn346651, Achn000011, Achn379271, Achn288591, Achn256001, Achn106491, Achn049321, Achn140961, Achn375361, Achn360641, Achn282701, Achn340821, Achn261551,
Achn211611, Achn152691, Achn059371, Achn301511, Achn133821, Achn169721, Achn293261, Achn183071, Achn238941, Achn373161, Achn272241, Achn376041, Achn093201, Achn130381, Achn386051, Achn268201, Achn099341, Achn128191, Achn148381, Achn235461, Achn247981, Achn017121, Achn297351, Achn331961, Achn381931,
Achn230441, Achn017501, Achn298781, Achn123851, Achn109261, Achn299911, Achn171881, Achn345991, Achn361341, Achn004721, Achn168381, Achn291411, Achn309311, Achn163061, Achn266641, Achn233751, Achn118421, Achn069841, Achn121691, Achn288841, Achn133601, Achn121551, Achn328381, Achn174701, Achn209591,
Achn028531, Achn331451, Achn172001, Achn112581, Achn332121, Achn249231, Achn262491, Achn006981, Achn179791, Achn191151, Achn101831, Achn385651, Achn216541, Achn094421, Achn208511, Achn280711, Achn029561, Achn298661, Achn213331, Achn243081, Achn095101, Achn302461, Achn156651, Achn316331, Achn339511,
Achn032821, Achn249641, Achn193081, Achn374221, Achn161031, Achn232021, Achn321671, Achn024131, Achn139121, Achn102621, Achn161071, Achn354831, Achn245841, Achn287331, Achn358091, Achn153951, Achn284291, Achn146671, Achn358571, Achn312431, Achn249731, Achn152331, Achn033491, Achn292461, Achn103381,
Achn377041, Achn336001, Achn069251, Achn140141, Achn083781, Achn140951, Achn044011, Achn257841, Achn138751, Achn237071, Achn002531, Achn183551, Achn014851, Achn157261, Achn231651, Achn282321, Achn373991, Achn057601, Achn183211, Achn046391, Achn363371, Achn254301, Achn378371, Achn107771, Achn363001,
Achn227611, Achn391121, Achn137251, Achn366881, Achn326151, Achn095501, Achn037571, Achn055161, Achn152561, Achn359631, Achn139191, Achn070751, Achn267841, Achn327821, Achn068161, Achn366101, Achn077571, Achn312211, Achn271781, Achn312031, Achn052021, Achn002341, Achn070981, Achn015751, Achn036561,
Achn349261, Achn344561, Achn341621, Achn108701, Achn331781, Achn098091, Achn207951, Achn383131, Achn204891, Achn064731, Achn268931, Achn279371, Achn352731, Achn175371, Achn195181, Achn062431, Achn077271, Achn200591, Achn158441, Achn152461, Achn068981, Achn037641, Achn368091, Achn154261, Achn149941,
Achn007941
